Organism: Alginatibacterium sediminis. Proteins placed by automatic annotation (unreviewed entries).

Sub-pathway: glutathione from L-cysteine and L-glutamate
Step 1 of 2: glutamate--cysteine ligase (EC 6.3.2.2). Genes: gshA (DBZ36_13865, A0A420EA33)
  L-cysteine + L-glutamate + ATP = gamma-L-glutamyl-L-cysteine + ADP + phosphate + H(+) [RHEA:13285]
Step 2 of 2: glutathione synthase (EC 6.3.2.3). Genes: gshB (DBZ36_10780, A0A420EDY5)
  gamma-L-glutamyl-L-cysteine + glycine + ATP = glutathione + ADP + phosphate + H(+) [RHEA:13557]

Not placed at a step:
Other members. Genes: DBZ36_09870 (A0A420EDF0)

Pathway: glutathione biosynthesis (sulfur metabolism) in Alginatibacterium sediminis.
